Organism: Inhella inkyongensis. Proteins placed by automatic annotation (unreviewed entries).

Member: glycine hydroxymethyltransferase (EC 2.1.2.1). Genes: glyA (HNQ51_001489, A0A840S593)
  (6R)-5,10-methylene-5,6,7,8-tetrahydrofolate + glycine + H2O = (6S)-5,6,7,8-tetrahydrofolate + L-serine [RHEA:15481]
Member: methylenetetrahydrofolate reductase (NADH) (EC 1.5.1.54); methylenetetrahydrofolate reductase [NAD(P)H] (EC 1.5.1.20). Genes: HNQ51_000432 (A0A840S3N5)
  (6S)-5-methyl-5,6,7,8-tetrahydrofolate + NAD(+) = (6R)-5,10-methylene-5,6,7,8-tetrahydrofolate + NADH + H(+) [RHEA:19821]
Member: methenyltetrahydrofolate cyclohydrolase (EC 3.5.4.9); methylenetetrahydrofolate dehydrogenase (NADP(+)) (EC 1.5.1.5). Genes: folD (HNQ51_000912, A0A840S555)
  (6R)-5,10-methenyltetrahydrofolate + H2O = (6R)-10-formyltetrahydrofolate + H(+) [RHEA:23700]
  (6R)-5,10-methylene-5,6,7,8-tetrahydrofolate + NADP(+) = (6R)-5,10-methenyltetrahydrofolate + NADPH [RHEA:22812]

Pathway: tetrahydrofolate interconversion (one-carbon metabolism) in Inhella inkyongensis.
